EMBL GEMs Rhizobium oryzae CGMCC 1 7048: Transport, Inner Membrane (part 2 of 2)
Organism: Rhizobium oryzae CGMCC 1 7048
149 reactions and 154 genes.
The model file names no subsystems; reactions are grouped by the subsystem or pathway that their identifiers have in BiGG, VMH, KEGG or MetaCyc, so a group may be only a fragment of its pathway.

reaction | equation | compartment | EC | gene rule | PMID
Phosphatidate transport via ABC system (n-C14:0, periplasm) | ATP [cytosol] + H2O [cytosol] + 1,2-ditetradecanoyl-sn-glycerol 3-phosphate [cytosol] -> ADP [cytosol] + H+ [cytosol] + Phosphate [cytosol] + 1,2-ditetradecanoyl-sn-glycerol 3-phosphate [periplasm] | several | - | WP_075626960.1 or WP_075628403.1 or WP_083639315.1 | -
Phosphatidate transport via ABC system (n-C14:1, periplasm) | ATP [cytosol] + H2O [cytosol] + 1,2-ditetradec-7-enoyl-sn-glycerol 3-phosphate [cytosol] -> ADP [cytosol] + H+ [cytosol] + Phosphate [cytosol] + 1,2-ditetradec-7-enoyl-sn-glycerol 3-phosphate [periplasm] | several | - | WP_075626960.1 or WP_075628403.1 or WP_083639315.1 | -
Phosphatidate transport via ABC system (n-C16:0, periplasm) | ATP [cytosol] + H2O [cytosol] + 1,2-dihexadecanoyl-sn-glycerol 3-phosphate [cytosol] -> ADP [cytosol] + H+ [cytosol] + Phosphate [cytosol] + 1,2-dihexadecanoyl-sn-glycerol 3-phosphate [periplasm] | several | - | WP_075626960.1 or WP_075628403.1 or WP_083639315.1 | -
Phosphatidate transport via ABC system (n-C16:1, periplasm) | ATP [cytosol] + H2O [cytosol] + 1,2-dihexadec-9-enoyl-sn-glycerol 3-phosphate [cytosol] -> ADP [cytosol] + H+ [cytosol] + Phosphate [cytosol] + 1,2-dihexadec-9-enoyl-sn-glycerol 3-phosphate [periplasm] | several | - | WP_075626960.1 or WP_075628403.1 or WP_083639315.1 | -
Phosphatidate transport via ABC system (n-C18:0, periplasm) | ATP [cytosol] + H2O [cytosol] + 1,2-dioctadecanoyl-sn-glycerol 3-phosphate [cytosol] -> ADP [cytosol] + H+ [cytosol] + Phosphate [cytosol] + 1,2-dioctadecanoyl-sn-glycerol 3-phosphate [periplasm] | several | - | WP_075626960.1 or WP_075628403.1 or WP_083639315.1 | -
Phosphatidate transport via ABC system (n-C18:1, periplasm) | ATP [cytosol] + H2O [cytosol] + 1,2-dioctadec-11-enoyl-sn-glycerol 3-phosphate [cytosol] -> ADP [cytosol] + H+ [cytosol] + Phosphate [cytosol] + 1,2-dioctadec-11-enoyl-sn-glycerol 3-phosphate [periplasm] | several | - | WP_075626960.1 or WP_075628403.1 or WP_083639315.1 | -
Phenylacetic acid transport via sodium symport MSF | Sodium [periplasm] + Phenylacetic acid [periplasm] <-> Sodium [cytosol] + Phenylacetic acid [cytosol] | several | - | - | -
Phosphatidylethanolamine transport via ABC system (n-C12:0, periplasm) | ATP [cytosol] + H2O [cytosol] + Phosphatidylethanolamine (didodecanoyl, n-C12:0) [cytosol] -> ADP [cytosol] + H+ [cytosol] + Phosphate [cytosol] + Phosphatidylethanolamine (didodecanoyl, n-C12:0) [periplasm] | several | - | WP_075626960.1 or WP_075627847.1 or WP_075628403.1 or WP_083639315.1 | -
Phosphatidylethanolamine transport via ABC system (n-C14:0, periplasm) | ATP [cytosol] + H2O [cytosol] + Phosphatidylethanolamine (ditetradecanoyl, n-C14:0) [cytosol] -> ADP [cytosol] + H+ [cytosol] + Phosphate [cytosol] + Phosphatidylethanolamine (ditetradecanoyl, n-C14:0) [periplasm] | several | - | WP_075626960.1 or WP_075628403.1 or WP_083639315.1 | -
Phosphatidylethanolamine transport via ABC system (n-C14:1, periplasm) | ATP [cytosol] + H2O [cytosol] + Phosphatidylethanolamine (ditetradec-7-enoyl, n-C14:1) [cytosol] -> ADP [cytosol] + H+ [cytosol] + Phosphate [cytosol] + Phosphatidylethanolamine (ditetradec-7-enoyl, n-C14:1) [periplasm] | several | - | WP_075626960.1 or WP_075628403.1 or WP_083639315.1 | -
Phosphatidylethanolamine transport via ABC system (n-C16:0, periplasm) | ATP [cytosol] + H2O [cytosol] + Phosphatidylethanolamine (dihexadecanoyl, n-C16:0) [cytosol] -> ADP [cytosol] + H+ [cytosol] + Phosphate [cytosol] + Phosphatidylethanolamine (dihexadecanoyl, n-C16:0) [periplasm] | several | - | WP_075626960.1 or WP_075627847.1 or WP_075628403.1 or WP_083639315.1 | -
Phosphatidylethanolamine transport via ABC system (n-C16:1, periplasm) | ATP [cytosol] + H2O [cytosol] + Phosphatidylethanolamine (dihexadec-9enoyl, n-C16:1) [cytosol] -> ADP [cytosol] + H+ [cytosol] + Phosphate [cytosol] + Phosphatidylethanolamine (dihexadec-9enoyl, n-C16:1) [periplasm] | several | - | WP_075626960.1 or WP_075627847.1 or WP_075628403.1 or WP_083639315.1 | -
Phosphatidylethanolamine transport via ABC system (n-C18:0, periplasm) | ATP [cytosol] + H2O [cytosol] + Phosphatidylethanolamine (dioctadecanoyl, n-C18:0) [cytosol] -> ADP [cytosol] + H+ [cytosol] + Phosphate [cytosol] + Phosphatidylethanolamine (dioctadecanoyl, n-C18:0) [periplasm] | several | - | WP_075626960.1 or WP_075627847.1 or WP_075628403.1 or WP_083639315.1 | -
Phosphatidylethanolamine transport via ABC system (n-C18:1, periplasm) | ATP [cytosol] + H2O [cytosol] + Phosphatidylethanolamine (dioctadec-11-enoyl, n-C18:1) [cytosol] -> ADP [cytosol] + H+ [cytosol] + Phosphate [cytosol] + Phosphatidylethanolamine (dioctadec-11-enoyl, n-C18:1) [periplasm] | several | - | WP_075626960.1 or WP_075627847.1 or WP_075628403.1 or WP_083639315.1 | -
Phosphatidylglycerol transport via ABC system (n-C12:0, periplasm) | ATP [cytosol] + H2O [cytosol] + Phosphatidylglycerol (didodecanoyl, n-C12:0) [cytosol] -> ADP [cytosol] + H+ [cytosol] + Phosphate [cytosol] + Phosphatidylglycerol (didodecanoyl, n-C12:0) [periplasm] | several | - | WP_075626960.1 or WP_075628403.1 or WP_083639315.1 | -
Phosphatidylglycerol transport via ABC system (n-C14:0, periplasm) | ATP [cytosol] + H2O [cytosol] + Phosphatidylglycerol (ditetradecanoyl, n-C14:0) [cytosol] -> ADP [cytosol] + H+ [cytosol] + Phosphate [cytosol] + Phosphatidylglycerol (ditetradecanoyl, n-C14:0) [periplasm] | several | - | WP_075626960.1 or WP_075628403.1 or WP_083639315.1 | -
Phosphatidylglycerol transport via ABC system (n-C14:1, periplasm) | ATP [cytosol] + H2O [cytosol] + Phosphatidylglycerol (ditetradec-7-enoyl, n-C14:1) [cytosol] -> ADP [cytosol] + H+ [cytosol] + Phosphate [cytosol] + Phosphatidylglycerol (ditetradec-7-enoyl, n-C14:1) [periplasm] | several | - | WP_075626960.1 or WP_075628403.1 or WP_083639315.1 | -
Phosphatidylglycerol transport via ABC system (n-C16:0, periplasm) | ATP [cytosol] + H2O [cytosol] + Phosphatidylglycerol (dihexadecanoyl, n-C16:0) [cytosol] -> ADP [cytosol] + H+ [cytosol] + Phosphate [cytosol] + Phosphatidylglycerol (dihexadecanoyl, n-C16:0) [periplasm] | several | - | WP_075626960.1 or WP_075628403.1 or WP_083639315.1 | -
Phosphatidylglycerol transport via ABC system (n-C16:1, periplasm) | ATP [cytosol] + H2O [cytosol] + Phosphatidylglycerol (dihexadec-9-enoyl, n-C16:1) [cytosol] -> ADP [cytosol] + H+ [cytosol] + Phosphate [cytosol] + Phosphatidylglycerol (dihexadec-9-enoyl, n-C16:1) [periplasm] | several | - | WP_075626960.1 or WP_075628403.1 or WP_083639315.1 | -
Phosphatidylglycerol transport via ABC system (n-C18:0, periplasm) | ATP [cytosol] + H2O [cytosol] + Phosphatidylglycerol (dioctadecanoyl, n-C18:0) [cytosol] -> ADP [cytosol] + H+ [cytosol] + Phosphate [cytosol] + Phosphatidylglycerol (dioctadecanoyl, n-C18:0) [periplasm] | several | - | WP_075626960.1 or WP_075628403.1 or WP_083639315.1 | -
Phosphatidylglycerol transport via ABC system (n-C18:1, periplasm) | ATP [cytosol] + H2O [cytosol] + Phosphatidylglycerol (dioctadec-11-enoyl, n-C18:1) [cytosol] -> ADP [cytosol] + H+ [cytosol] + Phosphate [cytosol] + Phosphatidylglycerol (dioctadec-11-enoyl, n-C18:1) [periplasm] | several | - | WP_075626960.1 or WP_075628403.1 or WP_083639315.1 | -
Phosphatidylglycerophosphate transport via ABC system (n-C12:0, periplasm) | ATP [cytosol] + H2O [cytosol] + Phosphatidylglycerophosphate (didodecanoyl, n-C12:0) [cytosol] -> ADP [cytosol] + H+ [cytosol] + Phosphate [cytosol] + Phosphatidylglycerophosphate (didodecanoyl, n-C12:0) [periplasm] | several | - | WP_075626960.1 or WP_075627847.1 or WP_075628403.1 or WP_083639315.1 | -
Phosphatidylglycerophosphate transport via ABC system (n-C14:0, periplasm) | ATP [cytosol] + H2O [cytosol] + Phosphatidylglycerophosphate (ditetradecanoyl, n-C14:0) [cytosol] -> ADP [cytosol] + H+ [cytosol] + Phosphate [cytosol] + Phosphatidylglycerophosphate (ditetradecanoyl, n-C14:0) [periplasm] | several | - | WP_075626960.1 or WP_075628403.1 or WP_083639315.1 | -
Phosphatidylglycerophosphate transport via ABC system (n-C14:1, periplasm) | ATP [cytosol] + H2O [cytosol] + Phosphatidylglycerophosphate (ditetradec-7-enoyl, n-C14:1) [cytosol] -> ADP [cytosol] + H+ [cytosol] + Phosphate [cytosol] + Phosphatidylglycerophosphate (ditetradec-7-enoyl, n-C14:1) [periplasm] | several | - | WP_075626960.1 or WP_075628403.1 or WP_083639315.1 | -
Phosphatidylglycerophosphate transport via ABC system (n-C16:0, periplasm) | ATP [cytosol] + H2O [cytosol] + Phosphatidylglycerophosphate (dihexadecanoyl, n-C16:0) [cytosol] -> ADP [cytosol] + H+ [cytosol] + Phosphate [cytosol] + Phosphatidylglycerophosphate (dihexadecanoyl, n-C16:0) [periplasm] | several | - | WP_075626960.1 or WP_075627847.1 or WP_075628403.1 or WP_083639315.1 | -
Phosphatidylglycerophosphate transport via ABC system (n-C16:1, periplasm) | ATP [cytosol] + H2O [cytosol] + Phosphatidylglycerophosphate (dihexadec-9-enoyl, n-C16:1) [cytosol] -> ADP [cytosol] + H+ [cytosol] + Phosphate [cytosol] + Phosphatidylglycerophosphate (dihexadec-9-enoyl, n-C16:1) [periplasm] | several | - | WP_075626960.1 or WP_075627847.1 or WP_075628403.1 or WP_083639315.1 | -
Phosphatidylglycerophosphate transport via ABC system (n-C18:0, periplasm) | ATP [cytosol] + H2O [cytosol] + Phosphatidylglycerophosphate (dioctadecanoyl, n-C18:0) [cytosol] -> ADP [cytosol] + H+ [cytosol] + Phosphate [cytosol] + Phosphatidylglycerophosphate (dioctadecanoyl, n-C18:0) [periplasm] | several | - | WP_075626960.1 or WP_075627847.1 or WP_075628403.1 or WP_083639315.1 | -
Phosphatidylglycerophosphate transport via ABC system (n-C18:1, periplasm) | ATP [cytosol] + H2O [cytosol] + Phosphatidylglycerophosphate (dioctadec-11-enoyl, n-C18:1) [cytosol] -> ADP [cytosol] + H+ [cytosol] + Phosphate [cytosol] + Phosphatidylglycerophosphate (dioctadec-11-enoyl, n-C18:1) [periplasm] | several | - | WP_075626960.1 or WP_075627847.1 or WP_075628403.1 or WP_083639315.1 | -
Phosphate transport in via three Na+ symporter (periplasm) | 3 Sodium [periplasm] + Phosphate [periplasm] -> 3 Sodium [cytosol] + Phosphate [cytosol] | several | - | - | -
Inorganic diphosphatase (one proton translocation) (periplasm) | H2O [cytosol] + Diphosphate [cytosol] -> 2 Phosphate [cytosol] + H+ [periplasm] | several | 3.6.1.1 | WP_075627710.1 | -
Na+/Propionate symporter (periplasm) | Sodium [periplasm] + Propionate (n-C3:0) [periplasm] -> Sodium [cytosol] + Propionate (n-C3:0) [cytosol] | several | - | - | -
3-phenylpropionate transport via proton symport, reversible (periplasm) | H+ [periplasm] + Phenylpropanoate [periplasm] <-> H+ [cytosol] + Phenylpropanoate [cytosol] | several | - | WP_075627609.1 | -
L-proline transport via ABC system (periplasm) | ATP [cytosol] + H2O [cytosol] + L-Proline [periplasm] -> ADP [cytosol] + H+ [cytosol] + Phosphate [cytosol] + L-Proline [cytosol] | several | - | (WP_075628253.1 and WP_075628254.1 and WP_075628255.1) or (WP_075627804.1 and WP_075627805.1 and WP_075627806.1 and WP_083639444.1) or (WP_075629702.1 and WP_075629703.1 and WP_075629704.1 and WP_075629709.1 and WP_092742565.1) | -
L-proline reversible transport via proton symport (periplasm) | H+ [periplasm] + L-Proline [periplasm] <-> H+ [cytosol] + L-Proline [cytosol] | several | - | WP_075627506.1 | -
L-Prolinylglycine (Pro-Gly) transport via ABC system (periplasm) | ATP [cytosol] + H2O [cytosol] + L-Prolinylglycine [periplasm] -> ADP [cytosol] + H+ [cytosol] + Phosphate [cytosol] + L-Prolinylglycine [cytosol] | several | - | WP_075629310.1 and WP_075629311.1 and WP_075629312.1 and WP_075629569.1 and WP_075629570.1 | -
Putrescine transport via ABC system (periplasm) | ATP [cytosol] + H2O [cytosol] + Putrescine [periplasm] -> ADP [cytosol] + H+ [cytosol] + Phosphate [cytosol] + Putrescine [cytosol] | several | 3.6.3.31 | WP_075626816.1 or (WP_075625385.1 and WP_075625403.1 and WP_075626639.1 and WP_075627999.1) or (WP_075625385.1 and WP_075626639.1 and WP_075627999.1 and WP_075628707.1) or (WP_075625403.1 and WP_075626639.1 and WP_075627997.1 and WP_075627999.1) or (WP_075626654.1 and WP_075628708.1 and WP_092742362.1 and WP_092742829.1) or (WP_075626814.1 and WP_075626815.1 and WP_075626816.1 and WP_092742526.1) or (WP_075629336.1 and WP_075629337.1 and WP_075629573.1 and WP_092742854.1) | -
D-ribose transport via ABC system (periplasm) | ATP [cytosol] + H2O [cytosol] + D-Ribose [periplasm] -> ADP [cytosol] + H+ [cytosol] + Phosphate [cytosol] + D-Ribose [cytosol] | several | 3.6.3.17 | WP_075626272.1 or (WP_075625984.1 and WP_075626024.1 and WP_092742186.1) or (WP_075627574.1 and WP_075627575.1 and WP_092742264.1) or (WP_075625332.1 and WP_075627574.1 and WP_075627577.1 and WP_092742264.1) or (WP_075627574.1 and WP_075627575.1 and WP_075627577.1 and WP_092742264.1) | -
Salmochelin S4 transport via ABC system periplasm | ATP [cytosol] + H2O [cytosol] + Salmochelin-S4 [cytosol] -> ADP [cytosol] + H+ [cytosol] + Phosphate [cytosol] + Salmochelin-S4 [periplasm] | several | - | WP_092742500.1 | -
Sulfite transport via ABC system (periplasm) | ATP [cytosol] + H2O [cytosol] + Sulfite [periplasm] -> ADP [cytosol] + H+ [cytosol] + Phosphate [cytosol] + Sulfite [cytosol] | several | - | WP_075626552.1 and WP_075626553.1 and WP_075626554.1 and WP_075626555.1 | -
Sulfoacetate transport via ABC system (periplasm) | ATP [cytosol] + H2O [cytosol] + Sulfoacetate [periplasm] -> ADP [cytosol] + H+ [cytosol] + Phosphate [cytosol] + Sulfoacetate [cytosol] | several | - | (WP_075626357.1 and WP_075626358.1 and WP_075626774.1) or (WP_075626358.1 and WP_075626758.1 and WP_075626774.1) | -
Taurine transport via ABC system (periplasm) | ATP [cytosol] + H2O [cytosol] + Taurine [periplasm] -> ADP [cytosol] + H+ [cytosol] + Phosphate [cytosol] + Taurine [cytosol] | several | 3.6.3.36 | (WP_075625568.1 and WP_083639197.1 and WP_092742985.1) or (WP_075626357.1 and WP_075626358.1 and WP_075626359.1) | -
UHBZ1t LPAREN pp RPAREN | H+ [periplasm] + 4-Hydroxybenzoate [periplasm] <-> 4-Hydroxybenzoate [cytosol] + H+ [cytosol] | several | - | - | -
Urea transport via facilitate diffusion (periplasm) | Urea [periplasm] <-> Urea [cytosol] | several | - | - | -
L-valine transport via ABC system (periplasm) | ATP [cytosol] + H2O [cytosol] + L-Valine [periplasm] -> ADP [cytosol] + H+ [cytosol] + Phosphate [cytosol] + L-Valine [cytosol] | several | - | (WP_075627804.1 and WP_075627805.1 and WP_075627806.1 and WP_083639444.1) or (WP_075625659.1 and WP_075625660.1 and WP_075625661.1 and WP_075625662.1 and WP_075629667.1) or (WP_075625660.1 and WP_075625662.1 and WP_075627093.1 and WP_075629667.1 and WP_092742565.1) | -
D-xylose transport via ABC system (periplasm) | ATP [cytosol] + H2O [cytosol] + D-Xylose [periplasm] -> ADP [cytosol] + H+ [cytosol] + Phosphate [cytosol] + D-Xylose [cytosol] | several | - | WP_075628298.1 and WP_075628299.1 and WP_075628303.1 | -
L-arginine transport via ABC system (periplasm) | ATP [cytosol] + H2O [cytosol] + L-Arginine [periplasm] -> ADP [cytosol] + L-Arginine [cytosol] + H+ [cytosol] + Phosphate [cytosol] | several | 3.6.3.21 | (WP_075627870.1 and WP_075629820.1) or (WP_075625540.1 and WP_075626278.1 and WP_075626388.1 and WP_075627330.1) or (WP_075627804.1 and WP_075627805.1 and WP_075627806.1 and WP_083639444.1) | -
L-arginine transport out via proton antiport (cytoplasm to periplasm) | L-Arginine [cytosol] + H+ [periplasm] -> H+ [cytosol] + L-Arginine [periplasm] | several | - | WP_075626333.1 | -
D-carnitine outward transport (H+ antiport) | D-Carnitine [periplasm] + H+ [periplasm] <-> D-Carnitine [cytosol] + H+ [cytosol] | several | - | WP_075627506.1 | -
L-carnitine/D-carnitine antiporter (periplasm) | D-Carnitine [cytosol] + L-Carnitine [periplasm] -> L-Carnitine [cytosol] + D-Carnitine [periplasm] | several | - | - | -
L-cysteine export via ABC system (cytoplasm to periplasm) | ATP [cytosol] + L-Cysteine [cytosol] + H2O [cytosol] -> ADP [cytosol] + H+ [cytosol] + Phosphate [cytosol] + L-Cysteine [periplasm] | several | 3.6.3.21 | WP_083639212.1 and WP_083639387.1 | -
L-cysteine uptake via ABC system (periplasm) | ATP [cytosol] + H2O [cytosol] + L-Cysteine [periplasm] -> ADP [cytosol] + L-Cysteine [cytosol] + H+ [cytosol] + Phosphate [cytosol] | several | 3.6.3.21 | WP_075627310.1 and WP_075627870.1 and WP_075629819.1 | -
L-cysteine export via facilitated transport | L-Cysteine [cytosol] -> L-Cysteine [periplasm] | several | - | WP_075625755.1 or WP_075628346.1 | -
Glutathione export via ABC system (cytoplasm to periplasm) | ATP [cytosol] + Reduced glutathione [cytosol] + H2O [cytosol] -> ADP [cytosol] + H+ [cytosol] + Phosphate [cytosol] + Reduced glutathione [periplasm] | several | - | WP_083639212.1 and WP_083639387.1 | -
Reduced glutathione via ABC system (periplasm) | ATP [cytosol] + H2O [cytosol] + Reduced glutathione [periplasm] -> ADP [cytosol] + Reduced glutathione [cytosol] + H+ [cytosol] + Phosphate [cytosol] | several | - | (WP_075625709.1 and WP_075625965.1 and WP_075625966.1 and WP_075626317.1) or (WP_075625709.1 and WP_075625965.1 and WP_075626317.1 and WP_075627942.1) or (WP_075625965.1 and WP_075625966.1 and WP_075628397.1 and WP_075629726.1) | -
Indole transport via proton symport, irreversible (periplasm) | H+ [cytosol] + Indole [cytosol] -> H+ [periplasm] + Indole [periplasm] | several | - | WP_075626718.1 or WP_083639246.1 or (WP_075625948.1 and WP_083639218.1) or (WP_075625948.1 and WP_083639246.1) or (WP_075625948.1 and WP_075627768.1 and WP_083639246.1) | -
Indole transport via proton symport, reversible (periplasm) | H+ [periplasm] + Indole [periplasm] <-> H+ [cytosol] + Indole [cytosol] | several | - | - | -
L-lysine transport via ABC system (periplasm) | ATP [cytosol] + H2O [cytosol] + L-Lysine [periplasm] -> ADP [cytosol] + H+ [cytosol] + L-Lysine [cytosol] + Phosphate [cytosol] | several | 3.6.3.21 | (WP_075627870.1 and WP_075629820.1) or (WP_075625412.1 and WP_075626471.1 and WP_075629483.1 and WP_075629592.1) or (WP_075625540.1 and WP_075626277.1 and WP_075626278.1 and WP_075626388.1) or (WP_075625540.1 and WP_075626278.1 and WP_075626388.1 and WP_075627330.1) | -
L-lysine transport out via proton antiport (cytoplasm to periplasm) | L-Lysine [cytosol] + H+ [periplasm] -> H+ [cytosol] + L-Lysine [periplasm] | several | - | WP_075626333.1 or WP_075627253.1 | -
Melibiose transport in via symport (periplasm) | H+ [periplasm] + Melibiose [periplasm] -> H+ [cytosol] + Melibiose [cytosol] | several | - | WP_075627648.1 | -
Melibiose transport in via antiport (periplasm) | Melibiose [cytosol] + H+ [periplasm] -> H+ [cytosol] + Melibiose [periplasm] | several | - | WP_075625433.1 | -
Spermidine transport via ABC system (periplasm) | ATP [cytosol] + H2O [cytosol] + Spermidine [periplasm] -> ADP [cytosol] + H+ [cytosol] + Phosphate [cytosol] + Spermidine [cytosol] | several | 3.6.3.31 | (WP_075625385.1 and WP_075625403.1 and WP_075626639.1 and WP_075627999.1) or (WP_075625385.1 and WP_075626639.1 and WP_075627999.1 and WP_075628707.1) or (WP_075625403.1 and WP_075626639.1 and WP_075627997.1 and WP_075627999.1) or (WP_075626654.1 and WP_075628708.1 and WP_092742362.1 and WP_092742829.1) or (WP_075626814.1 and WP_075626815.1 and WP_075626816.1 and WP_092742526.1) | -
Spermidine transport out via proton antiport (periplasm) | Spermidine [cytosol] + H+ [periplasm] -> H+ [cytosol] + Spermidine [periplasm] | several | - | WP_075625604.1 | -
Succinate transport via proton symport (2 H) (periplasm) | 2 H+ [periplasm] + Succinate [periplasm] -> 2 H+ [cytosol] + Succinate [cytosol] | several | - | WP_075629064.1 | -
Succinate transport out via proton antiport (periplasm) | Succinate [cytosol] + H+ [periplasm] -> H+ [cytosol] + Succinate [periplasm] | several | - | - | -
L-threonine transport via ABC system (periplasm) | ATP [cytosol] + H2O [cytosol] + L-Threonine [periplasm] -> ADP [cytosol] + H+ [cytosol] + Phosphate [cytosol] + L-Threonine [cytosol] | several | - | (WP_075625659.1 and WP_075625660.1 and WP_075625661.1 and WP_075625662.1 and WP_075629667.1) or (WP_075625660.1 and WP_075625662.1 and WP_075627093.1 and WP_075629667.1 and WP_092742565.1) | -
L-threonine efflux transport via proton antiport (periplasm) | L-Threonine [cytosol] + H+ [periplasm] -> H+ [cytosol] + L-Threonine [periplasm] | several | - | WP_075628093.1 | -